A KEGG organism pathway
Organism: Alkalilimnicola ehrlichii (Prokaryotes > Bacteria > other Gammaproteobacteria > Alkalilimnicola)
Genes are placed on KEGG's reference pathway by orthology. The organism may not use every step.

Reaction sequence 1 (genes listed for only part of it)
Step 1: L-Glutamate => 4-Aminobutanoate. Reaction R00261. No gene is listed for this step.
Step 2: 4-Aminobutanoate <=> Succinate semialdehyde. 4-Aminobutanoate + 2-Oxoglutarate <=> Succinate semialdehyde + L-Glutamate (R01648, EC 2.6.1.19). Catalysed by 4-aminobutyrate aminotransferase: Mlg_0491.
Step 3: Succinate semialdehyde => Succinate. Succinate semialdehyde + NAD+ + H2O <=> Succinate + NADH + H+ (R00713, EC 1.2.1.16). Catalysed by succinate-semialdehyde dehydrogenase / glutarate-semialdehyde dehydrogenase: Mlg_0875. Alternatively: Succinate semialdehyde + NADP+ + H2O <=> Succinate + NADPH + H+ (R00714, EC 1.2.1.16, 1.2.1.79). Catalysed by succinate-semialdehyde dehydrogenase / glutarate-semialdehyde dehydrogenase: Mlg_0875.

Further reactions
- L-Glutamate <=> Ammonia + 2-Oxoglutarate. L-Glutamate + NAD+ + H2O <=> 2-Oxoglutarate + Ammonia + NADH + H+ (R00243, EC 1.4.1.2). Catalysed by glutamate dehydrogenase: Mlg_2779.
- L-Glutamate <=> Ammonia + 2-Oxoglutarate. L-Glutamate + NADP+ + H2O <=> 2-Oxoglutarate + Ammonia + NADPH + H+ (R00248, EC 1.4.1.13, 1.4.1.4). Catalysed by glutamate dehydrogenase (NADP+): Mlg_2123; glutamate synthase (NADPH) large chain: Mlg_2763; glutamate synthase (NADPH) small chain: Mlg_2764.
- L-Glutamine + 2-Oxoglutarate => L-Glutamate. 2 L-Glutamate + NADP+ <=> L-Glutamine + 2-Oxoglutarate + NADPH + H+ (R00114, EC 1.4.1.13). Catalysed by glutamate synthase (NADPH) large chain: Mlg_2763; glutamate synthase (NADPH) small chain: Mlg_2764.
- L-Glutamate => L-Glutamine. ATP + L-Glutamate + Ammonia <=> ADP + Orthophosphate + L-Glutamine (R00253, EC 6.3.1.2). Catalysed by glutamine synthetase: Mlg_0013.
- L-Glutamine => Ammonia + L-Glutamate. L-Glutamine + H2O <=> L-Glutamate + Ammonia (R00256, EC 6.3.5.5). Catalysed by carbamoyl-phosphate synthase large subunit: Mlg_1981; carbamoyl-phosphate synthase small subunit: Mlg_1982.
- L-Glutamine => Carbamoyl phosphate. 2 ATP + L-Glutamine + HCO3- + H2O <=> 2 ADP + Orthophosphate + L-Glutamate + Carbamoyl phosphate (R00575, EC 6.3.5.5). Catalysed by carbamoyl-phosphate synthase large subunit: Mlg_1981; carbamoyl-phosphate synthase small subunit: Mlg_1982.
- L-Glutamine => D-Glucosamine 6-phosphate. L-Glutamine + D-Fructose 6-phosphate <=> L-Glutamate + D-Glucosamine 6-phosphate (R00768, EC 2.6.1.16). Catalysed by glutamine---fructose-6-phosphate transaminase (isomerizing): Mlg_2865.
- L-Glutamine => 5-Phosphoribosylamine. 5-Phosphoribosylamine + Diphosphate + L-Glutamate <=> L-Glutamine + 5-Phospho-alpha-D-ribose 1-diphosphate + H2O (R01072, EC 2.4.2.14). Catalysed by amidophosphoribosyltransferase: Mlg_1242.
- (S)-1-Pyrroline-5-carboxylate <=> L-Glutamate. (S)-1-Pyrroline-5-carboxylate + NAD+ + 2 H2O <=> L-Glutamate + NADH + H+ (R00707, EC 1.2.1.88). Catalysed by RHH-type transcriptional regulator, proline utilization regulon repressor / proline dehydrogenase / delta 1-pyrroline-5-carboxylate dehydrogenase: Mlg_2702.
- (S)-1-Pyrroline-5-carboxylate <=> L-Glutamate. (S)-1-Pyrroline-5-carboxylate + NADP+ + 2 H2O <=> L-Glutamate + NADPH + H+ (R00708, EC 1.2.1.88). Catalysed by RHH-type transcriptional regulator, proline utilization regulon repressor / proline dehydrogenase / delta 1-pyrroline-5-carboxylate dehydrogenase: Mlg_2702.
- L-Aspartate <=> Oxaloacetate. L-Aspartate + 2-Oxoglutarate <=> Oxaloacetate + L-Glutamate (R00355, EC 2.6.1.1). Catalysed by aspartate aminotransferase: Mlg_1087, Mlg_2554.
- L-Aspartate => Oxaloacetate. L-Aspartate + H2O + Oxygen <=> Oxaloacetate + Ammonia + Hydrogen peroxide (R00357, EC 1.4.3.16). Catalysed by L-aspartate oxidase: Mlg_1338.
- L-Aspartate <=> L-Asparagine. ATP + L-Aspartate + L-Glutamine + H2O <=> AMP + Diphosphate + L-Asparagine + L-Glutamate (R00578, EC 6.3.5.4). Catalysed by asparagine synthase (glutamine-hydrolysing): Mlg_0134, Mlg_0138, Mlg_2339.
- L-Aspartate => N6-(1,2-Dicarboxyethyl)-AMP. GTP + IMP + L-Aspartate <=> GDP + Orthophosphate + N6-(1,2-Dicarboxyethyl)-AMP (R01135, EC 6.3.4.4). Catalysed by adenylosuccinate synthase: Mlg_0578.
- N6-(1,2-Dicarboxyethyl)-AMP => Fumarate. N6-(1,2-Dicarboxyethyl)-AMP <=> Fumarate + AMP (R01083, EC 4.3.2.2). Catalysed by adenylosuccinate lyase: Mlg_1358.
- L-Aspartate => N-Carbamoyl-L-aspartate. Carbamoyl phosphate + L-Aspartate <=> Orthophosphate + N-Carbamoyl-L-aspartate (R01397, EC 2.1.3.2). Catalysed by aspartate carbamoyltransferase catalytic subunit: Mlg_0346.
- L-Aspartate => N-(L-Arginino)succinate. ATP + L-Citrulline + L-Aspartate <=> AMP + Diphosphate + N-(L-Arginino)succinate (R01954, EC 6.3.4.5). Catalysed by argininosuccinate synthase: Mlg_0601.
- N-(L-Arginino)succinate => Fumarate. N-(L-Arginino)succinate <=> Fumarate + L-Arginine (R01086, EC 4.3.2.1). Catalysed by argininosuccinate lyase: Mlg_2673.

Compounds on the reference map, across all species
Ammonia; Pyruvate; L-Glutamate; 2-Oxoglutarate; Oxaloacetate; L-Alanine; Succinate; L-Aspartate; L-Glutamine; Fumarate; L-Asparagine; Citrate; Carbamoyl phosphate; Succinate semialdehyde; 4-Aminobutanoate; D-Glucosamine 6-phosphate; D-Aspartate; N-Carbamoyl-L-aspartate; 2-Oxoglutaramate; N-Acetyl-L-aspartate; 2-Oxosuccinamate; 5-Phosphoribosylamine; N-(L-Arginino)succinate; N6-(1,2-Dicarboxyethyl)-AMP; (S)-1-Pyrroline-5-carboxylate; N-Acetylaspartylglutamate; beta-Citryl-L-glutamate; N-Acetylaspartylglutamylglutamate

Name of this pathway: Alanine, aspartate and glutamate metabolism - Alkalilimnicola ehrlichii
KEGG pathway aeh00250
Class: Metabolism > Amino acid metabolism
